A KEGG organism pathway
Organism: Hymenobacter sediminicola (Prokaryotes > Bacteria > Bacteroidota > Hymenobacter)
Genes are placed on KEGG's reference pathway by orthology. The organism may not use every step.
Only part of this genome's gene assignments is listed here.

[Genes]
  htpG (H4317_17805): molecular chaperone HtpG [K04079]
  H4317_00915: Hsp20/alpha crystallin family protein [K13993]

This pathway is Protein processing in endoplasmic reticulum - Hymenobacter sediminicola.
KEGG pathway hsk04141
Class: Genetic Information Processing > Folding, sorting and degradation
